Porphyrin and chlorophyll metabolism in Orientia chuto str. Dubai
Subsystem of 1359168.3 (emmamglass/ProbioticsAndWomensHealth), a genome-scale metabolic model of Orientia chuto str. Dubai. It holds 18 reactions and 17 genes.
The model file names no subsystems; reactions are grouped by the subsystem or pathway that their identifiers have in BiGG, VMH, KEGG or MetaCyc, so a group may be only a fragment of its pathway.
Gene identifiers with a prefix, such as bpsa:BBU_1201, appear to be sequence matches in KEGG and can belong to other species.

reaction | equation | compartment | EC | gene rule | PMID
rxn38087_c: CobT | Nicotinate ribonucleotide + Dimethylbenzimidazole ⇌ H+ + Niacin + alpha-Ribazole 5'-phosphate | cytosol | 2.4.2.21 | bpsa:BBU_1201 or bpl:BURPS1106A_1037 | -
rxn03150_c: alpha-ribazole 5-phosphate phosphatase | H2O + alpha-Ribazole 5'-phosphate → alpha-Ribazole + Phosphate | cytosol | 3.1.3.73 | kre:GWK63_00375 | -
rxn30378_c: FCLT | Protoporphyrin + Fe2+ ⇌ Heme + 2 H+ | cytosol | 4.99.1.1 | ots:OTBS_1009 | -
rxn38143_c: Heme O Biosynthesis | Farnesyldiphosphate + H2O + Heme ⇌ hemeO + PPi + H+ | cytosol | 2.5.1.- | ott:OTT_1195 | -
rxn24142_c: Adenosylcobinamide-Phosphate Synthase | (R)-1-Aminopropan-2-yl phosphate + Adenosylcobyric acid + ATP ⇌ Adenosyl cobinamide phosphate + ADP + Phosphate + H+ | cytosol | 6.3.1.10 | thv:ADU37_CDS17790 | -
rxn05054_c: adenosylcobyric acid:(R)-1-aminopropan-2-ol ligase (ADP-forming) | 1-Aminopropan-2-ol + ATP + Adenosylcobyric acid ⇌ Adenosyl cobinamide + ADP + Phosphate + H+ | cytosol | 6.3.1.10 | thv:ADU37_CDS17790 | -
rxn31826_c: Ferroxidase, Iron Ii:Oxygen Oxidoreductase | O2 + 4 H+ + 4 Fe2+ ⇌ 4 fe3 + 2 H2O | cytosol | 1.16.3.1 | ott:OTT_1964 | -
rxn38539_c: Magnesium-protoporphyrin IX chelatase | Mg + H2O + ATP + Protoporphyrin ⇌ Mg-protoporphyrin IX + ADP + Phosphate + 3 H+ | cytosol | 6.6.1.1 | tav:G4V39_04015 | -
rxn35415_c: RXN-10642 | UroporphyrinogenI + 4 H+ → CoproporphyrinogenI + 4 CO2 | cytosol | 4.1.1.37 | ott:OTT_0515 | -
rxn38136_c: (S)-4-Amino-5-oxopentanoate 4,5-aminomutase | L-Glutamate1-semialdehyde ⇌ 5-Aminolevulinate | cytosol | 5.4.3.8 | ncn:BZZ01_15460 | -
rxn28081_c: 5-Aminolevulinate hydro-lyase(adding 5-aminolevulinate and | 2 5-Aminolevulinate → Porphobilinogen + 2 H2O + H+ | cytosol | 4.2.1.24 | ott:OTT_0739 | -
rxn30743_c: (4-[2-carboxyethyl]-3-[carboxymethyl]pyrrol-2-yl)methyltransferase (hydrolysing) | H2O + 4 Porphobilinogen → 4 NH3 + Hydroxymethylbilane | cytosol | 2.5.1.61, 4.3.1.8 | ots:OTBS_0843 | -
rxn31104_c: Hydroxymethylbilane hydro-lyase(cyclizing) | Hydroxymethylbilane ⇌ UroporphyrinogenIII + H2O | cytosol | 4.2.1.75 | cyt:cce_2117 or pub:SAR11_0309 | -
rxn35413_c: Uroporphyrinogen Methyltransferase | 2 S-Adenosyl-L-methionine + UroporphyrinogenIII ⇌ Precorrin 2 + 2 S-Adenosyl-homocysteine + H+ | cytosol | 2.1.1.107 | cyt:cce_2117 | -
rxn27432_c: Uroporphyrinogen Iii Decarboxylase | 4 H+ + UroporphyrinogenIII → CoproporphyrinogenIII + 4 CO2 | cytosol | 4.1.1.37 | ott:OTT_0515 | -
rxn32318_c: Coproporphyrinogen-Iii:S-Adenosyl-L-Methionine Oxidoreductase(Decarboxylating) | 2 S-Adenosyl-L-methionine + CoproporphyrinogenIII ⇌ ProtoporphyrinogenIX + 2 5'-Deoxyadenosine + 2 CO2 + 2 L-Methionine | cytosol | 1.3.98.3, 1.3.99.22 | amic:Ami3637_01080 | -
rxn25989_c: Coproporphyrinogen Iii Oxidase | O2 + 2 H+ + CoproporphyrinogenIII → 2 H2O + 2 CO2 + ProtoporphyrinogenIX | cytosol | 1.3.3.3 | ots:OTBS_0188 | -
rxn37661_c: Anaerobic Cobalt Chelatase | Co2+ + Sirohydrochlorin ⇌ Cobalt-precorrin 2 + 2 H+ | cytosol | 4.99.1.3 | kal:KALB_1452 | -